# Coenzyme metabolism > iron-sulfur cluster assembly machinery > mitochondrial ISC system > transfer phase > scaffold protein (NFU4/5)

Organism: Gossypium hirsutum
Source: MapMan bin assignment (PLAZA 5.0)

Genes assigned to this bin (2):
- Gohir.A05G287600
- Gohir.D05G288800

Identifier: 7.11.2.2.2
Parent bin: Coenzyme metabolism > iron-sulfur cluster assembly machinery > mitochondrial ISC system > transfer phase
